Citrate cycle (TCA cycle) - Candidatus Sumerlaea chitinivorans
KEGG pathway schv00020
Organism: Candidatus Sumerlaea chitinivorans (Prokaryotes > Bacteria > Bacteria incertae sedis > Sumerlaea)
Derived from the reference map by orthology, which does not show that the pathway is active here.
Class: Metabolism > Carbohydrate metabolism

The citrate cycle (TCA cycle, Krebs cycle) is an important aerobic pathway for the final steps of the oxidation of carbohydrates and fatty acids. The cycle starts with acetyl-CoA, the activated form of acetate, derived from glycolysis and pyruvate oxidation for carbohydrates and from beta oxidation of fatty acids. The two-carbon acetyl group in acetyl-CoA is transferred to the four-carbon compound of oxaloacetate to form the six-carbon compound of citrate. In a series of reactions two carbons in citrate are oxidized to CO2 and the reaction pathway supplies NADH for use in the oxidative phosphorylation and other metabolic processes. The pathway also supplies important precursor metabolites including 2-oxoglutarate. At the end of the cycle the remaining four-carbon part is transformed back to oxaloacetate. According to the genome sequence data, many organisms seem to lack genes for the full cycle, but contain genes for specific segments.

[Citrate cycle (TCA cycle, Krebs cycle) (module M00009, complete in this genome)]
(1) Acetyl-CoA + Oxaloacetate <=> Citrate. Citrate + CoA <=> Acetyl-CoA + H2O + Oxaloacetate (R00351, EC 2.3.3.1). Catalysed by citrate synthase: BRCON_0447.
(2) Citrate <=> Isocitrate. Citrate <=> cis-Aconitate + H2O (R01325, EC 4.2.1.3). Catalysed by aconitate hydratase: BRCON_1664. Then: Isocitrate <=> cis-Aconitate + H2O (R01900, EC 4.2.1.3). Catalysed by aconitate hydratase: BRCON_1664. Alternatively: Citrate <=> Isocitrate (R01324, EC 4.2.1.3). Catalysed by aconitate hydratase: BRCON_1664.
(3) Isocitrate => 2-Oxoglutarate. Isocitrate + NADP+ <=> Oxalosuccinate + NADPH + H+ (R01899, EC 1.1.1.42). Catalysed by isocitrate dehydrogenase: BRCON_1006. Then: Oxalosuccinate <=> 2-Oxoglutarate + CO2 (R00268, EC 1.1.1.42). Catalysed by isocitrate dehydrogenase: BRCON_1006. Alternatively: Isocitrate + NADP+ <=> 2-Oxoglutarate + CO2 + NADPH + H+ (R00267, EC 1.1.1.42). Catalysed by isocitrate dehydrogenase: BRCON_1006. Alternatively: Isocitrate + NAD+ <=> 2-Oxoglutarate + CO2 + NADH + H+ (R00709, EC 1.1.1.41). Catalysed by isocitrate dehydrogenase (NAD+): BRCON_1423, BRCON_2081.
(4) 2-Oxoglutarate + Enzyme N6-(lipoyl)lysine => [Dihydrolipoyllysine-residue succinyltransferase] S-succinyldihydrolipoyllysine. 2-Oxoglutarate + Thiamin diphosphate <=> 3-Carboxy-1-hydroxypropyl-ThPP + CO2 (R00621, EC 1.2.4.2). Catalysed by 2-oxoglutarate dehydrogenase E1 component: BRCON_2273. Then: 3-Carboxy-1-hydroxypropyl-ThPP + Enzyme N6-(lipoyl)lysine <=> [Dihydrolipoyllysine-residue succinyltransferase] S-succinyldihydrolipoyllysine + Thiamin diphosphate (R03316, EC 1.2.4.2). Catalysed by 2-oxoglutarate dehydrogenase E1 component: BRCON_2273. Alternatively: 2-Oxoglutarate + Enzyme N6-(lipoyl)lysine <=> [Dihydrolipoyllysine-residue succinyltransferase] S-succinyldihydrolipoyllysine + CO2 (R01700, EC 1.2.4.2). Catalysed by 2-oxoglutarate dehydrogenase E1 component: BRCON_2273.
(5) [Dihydrolipoyllysine-residue succinyltransferase] S-succinyldihydrolipoyllysine <=> Succinyl-CoA + Enzyme N6-(dihydrolipoyl)lysine. Succinyl-CoA + Enzyme N6-(dihydrolipoyl)lysine <=> CoA + [Dihydrolipoyllysine-residue succinyltransferase] S-succinyldihydrolipoyllysine (R02570, EC 2.3.1.61). Catalysed by 2-oxoglutarate dehydrogenase E2 component (dihydrolipoamide succinyltransferase): BRCON_2270.
(6) Enzyme N6-(dihydrolipoyl)lysine <=> Enzyme N6-(lipoyl)lysine. Enzyme N6-(dihydrolipoyl)lysine + NAD+ <=> Enzyme N6-(lipoyl)lysine + NADH + H+ (R07618, EC 1.8.1.4). Catalysed by dihydrolipoyl dehydrogenase: BRCON_1963.
* Alternative to steps 4-5: 2-Oxoglutarate <=> Succinyl-CoA. 2 Reduced ferredoxin + Succinyl-CoA + CO2 + 2 H+ <=> 2 Oxidized ferredoxin + 2-Oxoglutarate + CoA (R01197, EC 1.2.7.11, 1.2.7.3). Catalysed by 2-oxoglutarate/2-oxoacid ferredoxin oxidoreductase subunit alpha: BRCON_0565, BRCON_2548; 2-oxoglutarate/2-oxoacid ferredoxin oxidoreductase subunit beta: BRCON_0564, BRCON_2549.
(7) Succinyl-CoA <=> Succinate. ATP + Succinate + CoA <=> ADP + Orthophosphate + Succinyl-CoA (R00405, EC 6.2.1.5). Catalysed by succinyl-CoA synthetase alpha subunit: BRCON_2108; succinyl-CoA synthetase beta subunit: BRCON_0743.
(8) Succinate <=> Fumarate. Quinone + Succinate <=> Hydroquinone + Fumarate (R02164, EC 1.3.5.1). Catalysed by succinate dehydrogenase flavoprotein subunit: BRCON_1396; succinate dehydrogenase iron-sulfur subunit: BRCON_0509; succinate dehydrogenase cytochrome b subunit: BRCON_0021, BRCON_0589.
(9) Fumarate <=> (S)-Malate. (S)-Malate <=> Fumarate + H2O (R01082, EC 4.2.1.2). Catalysed by fumarate hydratase, class II: BRCON_2446.
(10) (S)-Malate <=> Oxaloacetate. (S)-Malate + NAD+ <=> Oxaloacetate + NADH + H+ (R00342, EC 1.1.1.37). Catalysed by malate dehydrogenase: BRCON_1620.

[Pyruvate oxidation, pyruvate => acetyl-CoA (module M00307, complete in this genome)]
(1) Pyruvate + Thiamin diphosphate => 2-(alpha-Hydroxyethyl)thiamine diphosphate. Pyruvate + Thiamin diphosphate <=> 2-(alpha-Hydroxyethyl)thiamine diphosphate + CO2 (R00014, EC 1.2.4.1). Catalysed by pyruvate dehydrogenase E1 component: BRCON_1481.
(2) 2-(alpha-Hydroxyethyl)thiamine diphosphate + Enzyme N6-(lipoyl)lysine <=> [Dihydrolipoyllysine-residue acetyltransferase] S-acetyldihydrolipoyllysine + Thiamin diphosphate (R03270, EC 1.2.4.1). Catalysed by pyruvate dehydrogenase E1 component: BRCON_1481.
(3) [Dihydrolipoyllysine-residue acetyltransferase] S-acetyldihydrolipoyllysine <=> Acetyl-CoA + Enzyme N6-(dihydrolipoyl)lysine. Acetyl-CoA + Enzyme N6-(dihydrolipoyl)lysine <=> CoA + [Dihydrolipoyllysine-residue acetyltransferase] S-acetyldihydrolipoyllysine (R02569, EC 2.3.1.12). Catalysed by pyruvate dehydrogenase E2 component (dihydrolipoyllysine-residue acetyltransferase): BRCON_0716, BRCON_1480.
* Alternative to steps 1-3: Pyruvate => Acetyl-CoA. Pyruvate + CoA + NAD+ <=> Acetyl-CoA + CO2 + NADH + H+ (R00209, EC 1.2.1.104). Catalysed by pyruvate dehydrogenase E1 component: BRCON_1481; dihydrolipoyl dehydrogenase: BRCON_1963; pyruvate dehydrogenase E2 component (dihydrolipoyllysine-residue acetyltransferase): BRCON_0716, BRCON_1480. Alternatively: 2 Reduced ferredoxin + Acetyl-CoA + CO2 + 2 H+ <=> 2 Oxidized ferredoxin + Pyruvate + CoA (R01196, EC 1.2.7.1, 1.2.7.11). Catalysed by 2-oxoglutarate/2-oxoacid ferredoxin oxidoreductase subunit alpha: BRCON_0565, BRCON_2548; 2-oxoglutarate/2-oxoacid ferredoxin oxidoreductase subunit beta: BRCON_0564, BRCON_2549; pyruvate-ferredoxin/flavodoxin oxidoreductase: BRCON_0448. Alternatively: Pyruvate + CoA + Oxidized flavodoxin <=> Acetyl-CoA + CO2 + Reduced flavodoxin (R10866, EC 1.2.8.1). Catalysed by pyruvate-ferredoxin/flavodoxin oxidoreductase: BRCON_0448.
(4) Enzyme N6-(dihydrolipoyl)lysine <=> Enzyme N6-(lipoyl)lysine. Reaction R07618 (BRCON_1963), as in step 6 of module M00009.

[Further reactions]
* Oxaloacetate => Phosphoenolpyruvate. ATP + Oxaloacetate <=> ADP + Phosphoenolpyruvate + CO2 (R00341, EC 4.1.1.49). Catalysed by phosphoenolpyruvate carboxykinase (ATP): BRCON_0256.

[Compounds on the reference map, across all species]
Pyruvate; Acetyl-CoA; 2-Oxoglutarate; Oxaloacetate; Succinate; Thiamin diphosphate; Phosphoenolpyruvate; Succinyl-CoA; Fumarate; (S)-Malate; Citrate; Isocitrate; cis-Aconitate; 2-(alpha-Hydroxyethyl)thiamine diphosphate; Oxalosuccinate; 3-Carboxy-1-hydroxypropyl-ThPP; Enzyme N6-(lipoyl)lysine; Enzyme N6-(dihydrolipoyl)lysine; [Dihydrolipoyllysine-residue succinyltransferase] S-succinyldihydrolipoyllysine; [Dihydrolipoyllysine-residue acetyltransferase] S-acetyldihydrolipoyllysine

[Modules complete in this genome]
* Citrate cycle, first carbon oxidation, oxaloacetate => 2-oxoglutarate (M00010)
* Citrate cycle, second carbon oxidation, 2-oxoglutarate => oxaloacetate (M00011)
* Citrate cycle (TCA cycle, Krebs cycle) (M00009)
* Pyruvate oxidation, pyruvate => acetyl-CoA (M00307)

[Related pathways]
* Glycolysis / Gluconeogenesis; Ascorbate and aldarate metabolism; Fatty acid biosynthesis; Fatty acid degradation; Oxidative phosphorylation; Arginine biosynthesis; Alanine, aspartate and glutamate metabolism; Valine, leucine and isoleucine degradation; Tyrosine metabolism; D-Amino acid metabolism; Glyoxylate and dicarboxylate metabolism
